Organism: Brachybacterium muris UCD-AY4. Proteins placed by automatic annotation (unreviewed entries).

Sub-pathway: pyridoxal 5'-phosphate from pyridoxine 5'-phosphate
Step 1 of 1: pyridoxal 5'-phosphate synthase (EC 1.4.3.5). Genes: pdxH (D641_0106510, A0A022KY84)
  pyridoxine 5'-phosphate + O2 = pyridoxal 5'-phosphate + H2O2 [RHEA:15149]
  pyridoxamine 5'-phosphate + O2 + H2O = pyridoxal 5'-phosphate + H2O2 + NH4(+) [RHEA:15817]

Pathway: pyridoxal 5'-phosphate salvage (cofactor metabolism) in Brachybacterium muris UCD-AY4.
